Phospholipid metabolism in Slackia exigua ATCC 700122

Class: Lipid metabolism. Proteins placed by automatic annotation (unreviewed entries).

Member: CDP-diacylglycerol--glycerol-3-phosphate 1-phosphatidyltransferase (EC 2.7.8.5). Genes: pgsA (HMPREF0762_00240, D0WEL0)
  a CDP-1,2-diacyl-sn-glycerol + sn-glycerol 3-phosphate = a 1,2-diacyl-sn-glycero-3-phospho-(1'-sn-glycero-3'-phosphate) + CMP + H(+) [RHEA:12593]
Member: acyl phosphate:glycerol-3-phosphate acyltransferase (EC 2.3.1.275). Genes: plsY (HMPREF0762_00045, D0WE21)
  an acyl phosphate + sn-glycerol 3-phosphate = a 1-acyl-sn-glycero-3-phosphate + phosphate [RHEA:34075]
Member: phosphate acyltransferase (EC 2.3.1.274). Genes: plsX (HMPREF0762_00128, D0WEA3)
  a fatty acyl-[ACP] + phosphate = an acyl phosphate + holo-[ACP] [RHEA:42292]
Other members. Genes: HMPREF0762_00181 (D0WEF1)
